Organism: Elaeis guineensis
Source: MapMan bin assignment (PLAZA 5.0)

Component (2):
p5.00_sc00201_p0008, p5.00_sc00231_p0031

Component (3):
p5.00_sc00015_p0093, p5.00_sc00007_p0151, p5.00_sc00003_p0372

MapMan bin: Cell wall organisation > pectin > homogalacturonan > biosynthesis > GAUT1:GAUT7 galacturonosyltransferase heterodimer
Identifier: 21.3.1.1.1
Parent bin: Cell wall organisation > pectin > homogalacturonan > biosynthesis
Child terms with annotated genes: Cell wall organisation > pectin > homogalacturonan > biosynthesis > GAUT1:GAUT7 galacturonosyltransferase heterodimer > component GAUT1 (2); Cell wall organisation > pectin > homogalacturonan > biosynthesis > GAUT1:GAUT7 galacturonosyltransferase heterodimer > component GAUT7 (3)
